NAD metabolism in Photobacterium phosphoreum
Subsystem of Photobacterium_phosphoreum_S22_bc18_testmultiplegenomes (TheMEMOLab/SalmonMicrobialGenomeAtlas_SMGA), a genome-scale metabolic model of Photobacterium phosphoreum. It holds 21 reactions and 24 genes.

1. L-aspartate oxidase (ASPO1), EC 1.4.3.16, 1.4.3.2
   L-aspartate + H2O + O2 => Hydrogen peroxide + Ammonium + Oxaloacetate  (cytosol)
   Genes: Photobacterium_phosphoreum_S22_bc18__testmultiplegenomes.RAST.CDS.2117

2. L-aspartate oxidase (ASPO5), EC 1.5.99
   L-aspartate + Fumarate => H+ + Iminoaspartate + Succinate  (cytosol)

3. quinolinate synthase (QULNS), EC 2.5.1.72
   Dihydroxyacetone phosphate + Iminoaspartate => 2 H2O + phosphate + quinolinate(2-)  (cytosol)
   Genes: Photobacterium_phosphoreum_S22_bc18__testmultiplegenomes.RAST.CDS.523

4. Nicotinate-Nucleotide Diphosphorylase (Carboxylating) (NNDPR), EC 2.4.2.19
   2 H+ + 5-Phospho-alpha-D-ribose 1-diphosphate + quinolinate(2-) => CO2 + Nicotinate D-ribonucleotide + Diphosphate  (cytosol)
   Genes: Photobacterium_phosphoreum_S22_bc18__testmultiplegenomes.RAST.CDS.2205

5. Nicotinate-Nucleotide Adenylyltransferase (NNATr), EC 2.7.7.1, 2.7.7.18
   ATP + H+ + Nicotinate D-ribonucleotide => Deamino-NAD+ + Diphosphate  (cytosol)
   Genes: Photobacterium_phosphoreum_S22_bc18__testmultiplegenomes.RAST.CDS.3710

6. NAD synthase (nh3) (NADS1), EC 6.3.1.5, 6.3.5.1
   ATP + Deamino-NAD+ + Ammonium => AMP + H+ + NAD+ + Diphosphate  (cytosol)
   Genes: Photobacterium_phosphoreum_S22_bc18__testmultiplegenomes.RAST.CDS.3711

7. Nicotinate-nucleotide dimethylbenzimidazole phosphoribosyltransferase (NNDMBRT), EC 2.4.2.21
   5,6-Dimethylbenzimidazole + Nicotinate D-ribonucleotide => N1-(5-Phospho-alpha-D-ribosyl)-5,6-dimethylbenzimidazole + H+ + Nicotinate  (cytosol)

8. nicotinic acid mononucleotide pyrophosphorylase (NAMNPP), EC 6.3.4.21
   ATP + H2O + Nicotinate + 5-Phospho-alpha-D-ribose 1-diphosphate => ADP + Nicotinate D-ribonucleotide + phosphate + Diphosphate  (cytosol)
   Genes: Photobacterium_phosphoreum_S22_bc18__testmultiplegenomes.RAST.CDS.1087

9. Nicotinate D-Ribonucleotide Phosphohydrolase (NT5C), EC 3.1.3.-, 3.1.3.5
   H2O + Nicotinate D-ribonucleotide => Nicotinate D-ribonucleoside + phosphate  (cytosol)
   Genes: Photobacterium_phosphoreum_S22_bc18__testmultiplegenomes.RAST.CDS.2094 or (Photobacterium_phosphoreum_S22_bc18__testmultiplegenomes.RAST.CDS.3727 or Photobacterium_phosphoreum_S22_bc18__testmultiplegenomes.RAST.CDS.4077 or Photobacterium_phosphoreum_S22_bc18__testmultiplegenomes.RAST.CDS.1923 or Photobacterium_phosphoreum_S22_bc18__testmultiplegenomes.RAST.CDS.1638) or (Photobacterium_phosphoreum_S22_bc18__testmultiplegenomes.RAST.CDS.2094 or Photobacterium_phosphoreum_S22_bc18__testmultiplegenomes.RAST.CDS.2540 or Photobacterium_phosphoreum_S22_bc18__testmultiplegenomes.RAST.CDS.159)

10. nucleotide phosphatase (NP1_r), EC 2.4.2.1
   H+ + Nicotinate + alpha-D-Ribose 1-phosphate <=> Nicotinate D-ribonucleoside + phosphate  (cytosol)
   Genes: Photobacterium_phosphoreum_S22_bc18__testmultiplegenomes.RAST.CDS.1809 or Photobacterium_phosphoreum_S22_bc18__testmultiplegenomes.RAST.CDS.4127 or Photobacterium_phosphoreum_S22_bc18__testmultiplegenomes.RAST.CDS.83

11. Nicotinamide-D-Ribonucleotide Amidohydrolase (r0527)
   H2O + NMN <=> Ammonium + Nicotinate D-ribonucleotide  (cytosol)
   Genes: Photobacterium_phosphoreum_S22_bc18__testmultiplegenomes.RAST.CDS.2089

12. NAPRTase (NAPRT), EC 2.4.2.11
   H+ + Nicotinate + 5-Phospho-alpha-D-ribose 1-diphosphate => Nicotinate D-ribonucleotide + Diphosphate  (cytosol)
   Genes: Photobacterium_phosphoreum_S22_bc18__testmultiplegenomes.RAST.CDS.1087

13. L-aspartate oxidase (ASPO6), EC 1.4.3.16
   L-aspartate + O2 => Hydrogen peroxide + H+ + Iminoaspartate  (cytosol)
   Genes: Photobacterium_phosphoreum_S22_bc18__testmultiplegenomes.RAST.CDS.2117

14. NAD diphosphatase (NADDP), EC 3.6.1.22, 3.6.1.9
   H2O + NAD+ => AMP + 2 H+ + NMN  (cytosol)
   Genes: Photobacterium_phosphoreum_S22_bc18__testmultiplegenomes.RAST.CDS.2752

15. nicotinamide-nucleotide adenylyltransferase (NMNAT), EC 2.7.7.1, 2.7.7.18
   ATP + H+ + NMN => NAD+ + Diphosphate  (cytosol)
   Genes: Photobacterium_phosphoreum_S22_bc18__testmultiplegenomes.RAST.CDS.3710

16. NAD Kinase (NADK), EC 2.7.1.23
   ATP + NAD+ => ADP + H+ + NADP+  (cytosol)
   Genes: Photobacterium_phosphoreum_S22_bc18__testmultiplegenomes.RAST.CDS.127

17. NAD kinase (dTTP) (NADK2), EC 2.7.1.23
   dTTP + NAD+ => dTDP + H+ + NADP+  (cytosol)
   Genes: Photobacterium_phosphoreum_S22_bc18__testmultiplegenomes.RAST.CDS.127

18. Purine-Nucleoside Phosphorylase (PNP), EC 2.4.2, 2.4.2.1
   phosphate + N-Ribosylnicotinamide <=> H+ + Nicotinamide + alpha-D-Ribose 1-phosphate  (cytosol)
   Genes: (Photobacterium_phosphoreum_S22_bc18__testmultiplegenomes.RAST.CDS.83 or Photobacterium_phosphoreum_S22_bc18__testmultiplegenomes.RAST.CDS.1809 or Photobacterium_phosphoreum_S22_bc18__testmultiplegenomes.RAST.CDS.4127) or Photobacterium_phosphoreum_S22_bc18__testmultiplegenomes.RAST.CDS.3409

19. nicotinamidase (NNAM), EC 3.5.1.19
   H2O + Nicotinamide => Nicotinate + Ammonium  (cytosol)
   Genes: Photobacterium_phosphoreum_S22_bc18__testmultiplegenomes.RAST.CDS.3458

20. NAD(P) transhydrogenase (B-specific) (THD1)
   NAD+ + NADPH <=> NADH + NADP+  (cytosol)
   Genes: Photobacterium_phosphoreum_S22_bc18__testmultiplegenomes.RAST.CDS.3723 or Photobacterium_phosphoreum_S22_bc18__testmultiplegenomes.RAST.CDS.2728 or Photobacterium_phosphoreum_S22_bc18__testmultiplegenomes.RAST.CDS.3723 or Photobacterium_phosphoreum_S22_bc18__testmultiplegenomes.RAST.CDS.3722

21. NAD(P) transhydrogenase (THD2), EC 1.6.1.1
   2 H+ [extracellular space] + NADH [cytosol] + NADP+ [cytosol] => 2 H+ [cytosol] + NAD+ [cytosol] + NADPH [cytosol]
   Genes: Photobacterium_phosphoreum_S22_bc18__testmultiplegenomes.RAST.CDS.3723 or Photobacterium_phosphoreum_S22_bc18__testmultiplegenomes.RAST.CDS.3722 or Photobacterium_phosphoreum_S22_bc18__testmultiplegenomes.RAST.CDS.3723 or Photobacterium_phosphoreum_S22_bc18__testmultiplegenomes.RAST.CDS.2728

Genes: Photobacterium_phosphoreum_S22_bc18__testmultiplegenomes.RAST.CDS.2117, Photobacterium_phosphoreum_S22_bc18__testmultiplegenomes.RAST.CDS.2752, Photobacterium_phosphoreum_S22_bc18__testmultiplegenomes.RAST.CDS.127, Photobacterium_phosphoreum_S22_bc18__testmultiplegenomes.RAST.CDS.3711, Photobacterium_phosphoreum_S22_bc18__testmultiplegenomes.RAST.CDS.1087, Photobacterium_phosphoreum_S22_bc18__testmultiplegenomes.RAST.CDS.3710, Photobacterium_phosphoreum_S22_bc18__testmultiplegenomes.RAST.CDS.3458, Photobacterium_phosphoreum_S22_bc18__testmultiplegenomes.RAST.CDS.2205, Photobacterium_phosphoreum_S22_bc18__testmultiplegenomes.RAST.CDS.1809, Photobacterium_phosphoreum_S22_bc18__testmultiplegenomes.RAST.CDS.4127, Photobacterium_phosphoreum_S22_bc18__testmultiplegenomes.RAST.CDS.83, Photobacterium_phosphoreum_S22_bc18__testmultiplegenomes.RAST.CDS.2094, Photobacterium_phosphoreum_S22_bc18__testmultiplegenomes.RAST.CDS.3727, Photobacterium_phosphoreum_S22_bc18__testmultiplegenomes.RAST.CDS.4077, Photobacterium_phosphoreum_S22_bc18__testmultiplegenomes.RAST.CDS.1923, Photobacterium_phosphoreum_S22_bc18__testmultiplegenomes.RAST.CDS.1638, Photobacterium_phosphoreum_S22_bc18__testmultiplegenomes.RAST.CDS.2540, Photobacterium_phosphoreum_S22_bc18__testmultiplegenomes.RAST.CDS.159, Photobacterium_phosphoreum_S22_bc18__testmultiplegenomes.RAST.CDS.3409, Photobacterium_phosphoreum_S22_bc18__testmultiplegenomes.RAST.CDS.523, Photobacterium_phosphoreum_S22_bc18__testmultiplegenomes.RAST.CDS.3723, Photobacterium_phosphoreum_S22_bc18__testmultiplegenomes.RAST.CDS.2728, Photobacterium_phosphoreum_S22_bc18__testmultiplegenomes.RAST.CDS.3722, Photobacterium_phosphoreum_S22_bc18__testmultiplegenomes.RAST.CDS.2089